Clade-specific metabolism > Brassicaceae > glucosinolate biosynthesis > methylthioalkylmalate isomerase heterodimer > small subunit
Glycine max, MapMan bin assignment (MapMan store resource 533)

Identifier: 30.1.1.3.2
Parent bin: Clade-specific metabolism > Brassicaceae > glucosinolate biosynthesis > methylthioalkylmalate isomerase heterodimer

Genes assigned to this bin (3):
- glyma.12g176600
- LOC100782688 (3-isopropylmalate dehydratase small subunit 1)
- LOC100809737 (3-isopropylmalate dehydratase small subunit 1)
